Maturity onset diabetes of the young - Nannospalax galili (Upper Galilee mountains blind mole rat)
KEGG pathway ngi04950
Organism: Nannospalax galili (Upper Galilee mountains blind mole rat) (Eukaryotes > Animals > Mammals > Rodents)
The steps and any description are KEGG's general ones. This genome's genes are matched to them by orthology.
Class: Human Diseases > Endocrine and metabolic disease

## Interactions and regulation (reference wiring, genes placed by orthology)
Hhex acts indirectly on Pdx1.
Pdx1 induces expression of Nr5a2.
Mnx1 acts indirectly on Pdx1.
Onecut1 induces expression of Pdx1.
Onecut1 induces expression of Hnf1b and Neurog3.
Neurog3 induces expression of Nkx2-2, Pax6, Pax4 and Neurod1.
Nkx2-2 acts indirectly on Nkx6-1.
Hes1 inhibits Neurog3.
Foxa2 induces expression of Pdx1.
Pdx1 induces expression of Nkx6-1 and Hnf4a.
Hnf4a induces expression of Pklr and Slc2a2.
Mafa induces expression of Pdx1 and Ins.
Pax6 induces expression of Pdx1, Iapp, Gck and Ins.
Hnf1a induces expression of Hnf4a, Hnf4g and Foxa3.
Nkx2-2 induces expression of Ins, Gck and Iapp.
Neurod1 induces expression of Ins, Gck and Iapp.

## Genes
Ins (103738986): insulin [K04526]
Hes1 (103738854): hes family bHLH transcription factor 1 [K06054]
Hnf4a (103748383): hepatocyte nuclear factor 4 alpha [K07292]
Slc2a2 (103731696): solute carrier family 2 member 2 [K07593]
Pdx1 (103727237): pancreatic and duodenal homeobox 1 [K07594]
Mafa (103735294): MAF bZIP transcription factor A [K07595]
Hhex (103747271): hematopoietically expressed homeobox [K08024]
Mnx1 (103745378): motor neuron and pancreas homeobox 1 [K08025]
Onecut1 (103731413): one cut homeobox 1 [K08026]
Nr5a2 (103731802): nuclear receptor subfamily 5 group A member 2 [K08027]
Neurog3 (103729728): neurogenin 3 [K08028]
Nkx2-2 (103740586): NK2 homeobox 2 [K08029]
Nkx6-1 (103748978): NK6 homeobox 1 [K08030]
Pax6 (103748631): paired box 6 [K08031]
Pax4 (103744570): paired box 4 [K08032]
Neurod1 (103729873): neuronal differentiation 1 [K08033]
Hnf1b (103746037): HNF1 homeobox B [K08034]
Foxa2 (103741882): forkhead box A2 [K08035]
Hnf1a (103740140): HNF1 homeobox A [K08036]
Hnf4g (103746633): hepatocyte nuclear factor 4 gamma [K08037]
Foxa3 (103749209): forkhead box A3 [K08038]
Iapp (103748815): islet amyloid polypeptide [K08039]
Bhlha15 (103726453): basic helix-loop-helix family member a15 [K08040]
Pklr (103750858): pyruvate kinase, liver and RBC [K12406; EC 2.7.1.40]
Gck (103734982): glucokinase [K12407; EC 2.7.1.2]
Rfx6 (103736305): regulatory factor X6 [K19521]
